Cholesterol biosynthesis in Mohoua ochrocephala

Class: Steroid biosynthesis. Proteins placed by automatic annotation (unreviewed entries).

Member: Delta(14)-sterol reductase (EC 1.3.1.70). Genes: Lbr (MOHOCH_R07350, A0A7K7XPK7)
  4,4-dimethyl-5alpha-cholesta-8,24-dien-3beta-ol + NADP(+) = 4,4-dimethyl-5alpha-cholesta-8,14,24-trien-3beta-ol + NADPH + H(+) [RHEA:18561]
  4,4-dimethyl-8,14-cholestadien-3beta-ol + NADPH + H(+) = 4,4-dimethyl-5alpha-cholest-8-en-3beta-ol + NADP(+) [RHEA:46812]
  5alpha-cholest-8,14-dien-3beta-ol + NADPH + H(+) = 5alpha-cholest-8-en-3beta-ol + NADP(+) [RHEA:46456]
